Pathway: Glycerolipid metabolism - Lacimicrobium alkaliphilum
KEGG pathway lal00561
Organism: Lacimicrobium alkaliphilum (Prokaryotes > Bacteria > other Gammaproteobacteria > Lacimicrobium)
Genes are placed on KEGG's reference pathway by orthology. The organism may not use every step.
Class: Metabolism > Lipid metabolism

[Acylglycerol degradation (module M00098, partly present)]
Step 1: Triacylglycerol => 1,2-Diacyl-sn-glycerol. Triacylglycerol + H2O <=> 1,2-Diacyl-sn-glycerol + Fatty acid (R02250, EC 3.1.1.3). Catalysed by TAG lipase / steryl ester hydrolase / phospholipase A2 / LPA acyltransferase: AT746_06250.
Step 2: 1,2-Diacyl-sn-glycerol => 1-Acylglycerol. 1,2-Diacyl-sn-glycerol + H2O <=> 1-Acylglycerol + Fatty acid (R02687, EC 3.1.1.3). Catalysed by TAG lipase / steryl ester hydrolase / phospholipase A2 / LPA acyltransferase: AT746_06250.
Step 3: 1-Acylglycerol => Glycerol. Reaction R01351. No gene is listed for this step.

[Further reactions]
  sn-Glycerol 3-phosphate => 1-Acyl-sn-glycerol 3-phosphate. sn-Glycerol 3-phosphate + Acyl-CoA <=> 1-Acyl-sn-glycerol 3-phosphate + CoA (R00851, EC 2.3.1.15). Catalysed by glycerol-3-phosphate O-acyltransferase: AT746_18675.
  1-Acyl-sn-glycerol 3-phosphate => Phosphatidate. Phosphatidate + CoA <=> 1-Acyl-sn-glycerol 3-phosphate + Acyl-CoA (R02241, EC 2.3.1.51). Catalysed by 1-acyl-sn-glycerol-3-phosphate acyltransferase: AT746_01470; TAG lipase / steryl ester hydrolase / phospholipase A2 / LPA acyltransferase: AT746_06250.
  1,2-Diacyl-sn-glycerol => Triacylglycerol. Triacylglycerol + CoA <=> 1,2-Diacyl-sn-glycerol + Acyl-CoA (R02251, EC 2.3.1.20). Catalysed by wax synthase / diacylglycerol O-acyltransferase: AT746_06270.
  Glycerol => sn-Glycerol 3-phosphate. ATP + Glycerol <=> ADP + sn-Glycerol 3-phosphate (R00847, EC 2.7.1.30). Catalysed by glycerol kinase: AT746_00870.
  Acyl phosphate + sn-Glycerol 3-phosphate => 1-Acyl-sn-glycerol 3-phosphate. Acyl phosphate + sn-Glycerol 3-phosphate <=> 1-Acyl-sn-glycerol 3-phosphate + Orthophosphate (R12241, EC 2.3.1.275). Catalysed by acyl phosphate:glycerol-3-phosphate acyltransferase: AT746_15315.
  1,2-Diacyl-sn-glycerol => Phosphatidate. ATP + 1,2-Diacyl-sn-glycerol <=> ADP + Phosphatidate (R02240, EC 2.7.1.107). Catalysed by diacylglycerol kinase (ATP): AT746_02260; diacylglycerol kinase (ATP): AT746_15660.
  D-Glyceraldehyde <=> D-Glycerate. D-Glyceraldehyde + NAD+ + H2O <=> D-Glycerate + NADH + H+ (R01752, EC 1.2.1.3). Catalysed by aldehyde dehydrogenase (NAD+): AT746_17175.
  D-Glycerate => 3-Phospho-D-glycerate. ATP + D-Glycerate <=> ADP + 3-Phospho-D-glycerate (R01514, EC 2.7.1.31). Catalysed by D-glycerate 3-kinase: AT746_01430.
  Acyl-[acyl-carrier protein] => Acyl phosphate. Acyl-[acyl-carrier protein] + Orthophosphate <=> Acyl phosphate + Acyl-carrier protein (R12240, EC 2.3.1.274). Catalysed by phosphate acyltransferase: AT746_08945.
